L-tryptophan biosynthesis in Streptosporangium roseum DSM 43021

Class: Amino-acid biosynthesis. Proteins placed by automatic annotation (unreviewed entries).

Sub-pathway: L-tryptophan from chorismate
Step 1 of 5: anthranilate synthase (EC 4.1.3.27). Genes: Sros_3982 (D2AV30)
  chorismate + L-glutamine = anthranilate + pyruvate + L-glutamate + H(+) [RHEA:21732]
Step 2 of 5: anthranilate phosphoribosyltransferase (EC 2.4.2.18). Genes: trpD (Sros_2679, D2B4V9), trpD (Sros_7013, D2B8V7)
  N-(5-phospho-beta-D-ribosyl)anthranilate + diphosphate = 5-phospho-alpha-D-ribose 1-diphosphate + anthranilate [RHEA:11768]
Step 3 of 5: phosphoribosylanthranilate isomerase (EC 5.3.1.24). Genes: trpF (Sros_3562, D2AQU9)
  N-(5-phospho-beta-D-ribosyl)anthranilate = 1-(2-carboxyphenylamino)-1-deoxy-D-ribulose 5-phosphate [RHEA:21540]
Step 4 of 5: indole-3-glycerol-phosphate synthase (EC 4.1.1.48). Genes: trpC (Sros_2939, D2B8A4)
  1-(2-carboxyphenylamino)-1-deoxy-D-ribulose 5-phosphate + H(+) = (1S,2R)-1-C-(indol-3-yl)glycerol 3-phosphate + CO2 + H2O [RHEA:23476]
Step 5 of 5: tryptophan synthase (EC 4.2.1.20). Genes: trpB (Sros_2940, D2B8A5), trpA (Sros_2941, D2B8A6), trpB (Sros_4953, D2B8E8), trpA (Sros_4954, D2B8E9)
  (1S,2R)-1-C-(indol-3-yl)glycerol 3-phosphate + L-serine = D-glyceraldehyde 3-phosphate + L-tryptophan + H2O [RHEA:10532]
